Pathway: Vancomycin resistance - Methylosinus sporium
KEGG pathway mspr01502
Organism: Methylosinus sporium (Prokaryotes > Bacteria > Alphaproteobacteria > Methylosinus)
Genes are placed on KEGG's reference pathway by orthology. The organism may not use every step.
Only part of this genome's gene assignments is listed here.
Class: Human Diseases > Drug resistance: antimicrobial

## Genes
  mraY (MSP5_001249): phospho-N-acetylmuramoyl-pentapeptide-transferase [K01000; EC 2.7.8.13]
  alr (MSP5_001441): alanine racemase [K01775; EC 5.1.1.1]
  murG (MSP5_001246): UDP-N-acetylglucosamine--N-acetylmuramyl-(pentapeptide) pyrophosphoryl-undecaprenol N-acetylglucosamine transferase [K02563; EC 2.4.1.227]
